Lipid IV(A) biosynthesis in Fluviispira multicolorata

Class: Glycolipid biosynthesis. Proteins placed by automatic annotation (unreviewed entries).

Sub-pathway: lipid IV(A) from (3R)-3-hydroxytetradecanoyl-[acyl-carrier-protein] and UDP-N-acetyl-alpha-D-glucosamine
Step 1 of 6: acyl-[acyl-carrier-protein]--UDP-N-acetylglucosamine O-acyltransferase (EC 2.3.1.129). Genes: lpxA (GCL57_12105, A0A833JAW2)
  a (3R)-hydroxyacyl-[ACP] + UDP-N-acetyl-alpha-D-glucosamine = a UDP-3-O-[(3R)-3-hydroxyacyl]-N-acetyl-alpha-D-glucosamine + holo-[ACP] [RHEA:67812]
Step 2 of 6: UDP-3-O-acyl-N-acetylglucosamine deacetylase (EC 3.5.1.108). Genes: lpxC (GCL57_08335, A0A833N4M7)
  a UDP-3-O-[(3R)-3-hydroxyacyl]-N-acetyl-alpha-D-glucosamine + H2O = a UDP-3-O-[(3R)-3-hydroxyacyl]-alpha-D-glucosamine + acetate [RHEA:67816]

Not placed at a step:
Other members. Genes: GCL57_12090 (A0A833N5R0)
